Organism: Acinetobacter baylyi ADP1. Proteins placed by automatic annotation (unreviewed entries).

Member: lipid IVA 3-deoxy-D-manno-octulosonic acid transferase (EC 2.4.99.12). Genes: kdtA (ACIAD3479, Q6F737)
  lipid IVA (E. coli) + CMP-3-deoxy-beta-D-manno-octulosonate = alpha-Kdo-(2->6)-lipid IVA (E. coli) + CMP + H(+) [RHEA:28066]

Pathway: LPS core biosynthesis (bacterial outer membrane biogenesis) in Acinetobacter baylyi ADP1.
